# Pentose phosphate pathway - Homoserinibacter sp. YIM 151385
KEGG pathway hom00030
Organism: Homoserinibacter sp. YIM 151385 (Prokaryotes > Bacteria > Actinomycetota > Homoserinibacter)
The steps and any description are KEGG's general ones. This genome's genes are matched to them by orthology.
Class: Metabolism > Carbohydrate metabolism

The pentose phosphate pathway is a process of glucose turnover that produces NADPH as reducing equivalents and pentoses as essential parts of nucleotides. There are two different phases in the pathway. One is irreversible oxidative phase in which glucose-6P is converted to ribulose-5P by oxidative decarboxylation, and NADPH is generated. The other is reversible non-oxidative phase in which phosphorylated sugars are interconverted to generate xylulose-5P, ribulose-5P, and ribose-5P. Phosphoribosyl pyrophosphate (PRPP) formed from ribose-5P is an activated compound used in the biosynthesis of histidine and purine/pyrimidine nucleotides. This pathway map also shows the Entner-Doudoroff pathway where 6-P-gluconate is dehydrated and then cleaved into pyruvate and glyceraldehyde-3P.

[Pentose phosphate pathway (Pentose phosphate cycle) (module M00004, complete in this genome)]
Step 1: beta-D-Glucose 6-phosphate => D-Glucono-1,5-lactone 6-phosphate. beta-D-Glucose 6-phosphate + NADP+ <=> D-Glucono-1,5-lactone 6-phosphate + NADPH + H+ (R02736, EC 1.1.1.363, 1.1.1.49). Catalysed by glucose-6-phosphate 1-dehydrogenase: zwf (OF852_03150). Alternatively: beta-D-Glucose 6-phosphate + NAD+ <=> D-Glucono-1,5-lactone 6-phosphate + NADH + H+ (R10907, EC 1.1.1.363). Catalysed by glucose-6-phosphate 1-dehydrogenase: zwf.
Step 2: D-Glucono-1,5-lactone 6-phosphate => 6-Phospho-D-gluconate. D-Glucono-1,5-lactone 6-phosphate + H2O <=> 6-Phospho-D-gluconate (R02035, EC 3.1.1.31). Catalysed by 6-phosphogluconolactonase: pgl (OF852_03160).
Step 3: 6-Phospho-D-gluconate => D-Ribulose 5-phosphate. 6-Phospho-D-gluconate + NADP+ <=> D-Ribulose 5-phosphate + CO2 + NADPH + H+ (R01528, EC 1.1.1.44). Catalysed by 6-phosphogluconate dehydrogenase: gndA (OF852_00035). Alternatively: 6-Phospho-D-gluconate + NAD+ <=> D-Ribulose 5-phosphate + CO2 + NADH + H+ (R10221, EC 1.1.1.343). Catalysed by 6-phosphogluconate dehydrogenase: gndA.
Step 4: D-Ribulose 5-phosphate <=> D-Xylulose 5-phosphate (R01529, EC 5.1.3.1). Catalysed by ribulose-phosphate 3-epimerase: rpe (OF852_03395).
Step 5: From the product of step 3: D-Ribulose 5-phosphate <=> D-Ribose 5-phosphate. D-Ribose 5-phosphate <=> D-Ribulose 5-phosphate (R01056, EC 5.3.1.6). Catalysed by ribose 5-phosphate isomerase B: OF852_05490.
Step 6: D-Ribose 5-phosphate + D-Xylulose 5-phosphate <=> Sedoheptulose 7-phosphate + D-Glyceraldehyde 3-phosphate. Sedoheptulose 7-phosphate + D-Glyceraldehyde 3-phosphate <=> D-Ribose 5-phosphate + D-Xylulose 5-phosphate (R01641, EC 2.2.1.1). Catalysed by transketolase: OF852_13525, OF852_13530, tkt (OF852_03135).
Step 7: Sedoheptulose 7-phosphate + D-Glyceraldehyde 3-phosphate <=> D-Erythrose 4-phosphate + D-Fructose 6-phosphate (R08575, EC 2.2.1.2). Catalysed by transaldolase: tal (OF852_03140).
Step 8: D-Erythrose 4-phosphate + D-Xylulose 5-phosphate <=> D-Fructose 6-phosphate + D-Glyceraldehyde 3-phosphate. D-Fructose 6-phosphate + D-Glyceraldehyde 3-phosphate <=> D-Erythrose 4-phosphate + D-Xylulose 5-phosphate (R01067, EC 2.2.1.1). Catalysed by transketolase: OF852_13525, OF852_13530, tkt.
Step 9: D-Fructose 6-phosphate <=> alpha-D-Glucose 6-phosphate. alpha-D-Glucose 6-phosphate <=> D-Fructose 6-phosphate (R13199, EC 5.3.1.9). Catalysed by glucose-6-phosphate isomerase: OF852_03145.
Step 10: alpha-D-Glucose 6-phosphate <=> beta-D-Glucose 6-phosphate (R02739, EC 5.3.1.9). Catalysed by glucose-6-phosphate isomerase: OF852_03145.

[Formaldehyde assimilation, ribulose monophosphate pathway (module M00345, partly present)]
Step 1: D-Ribulose 5-phosphate + Formaldehyde <=> D-arabino-Hex-3-ulose 6-phosphate. Reaction R05338. No gene is listed for this step.
Step 2: D-arabino-Hex-3-ulose 6-phosphate <=> D-Fructose 6-phosphate. Reaction R05339. No gene is listed for this step.
Step 3: D-Fructose 6-phosphate => D-Fructose 1,6-bisphosphate. ATP + D-Fructose 6-phosphate <=> ADP + D-Fructose 1,6-bisphosphate (R00756, EC 2.7.1.11). Catalysed by ATP-dependent phosphofructokinase / diphosphate-dependent phosphofructokinase: OF852_09580.
Step 4: D-Fructose 1,6-bisphosphate <=> D-Glyceraldehyde 3-phosphate. D-Fructose 1,6-bisphosphate <=> Glycerone phosphate + D-Glyceraldehyde 3-phosphate (R01068, EC 4.1.2.13). Catalysed by fructose-bisphosphate aldolase, class II: fbaA (OF852_00440), OF852_07350.

[Further reactions]
* 2-Dehydro-3-deoxy-6-phospho-D-gluconate <=> D-Glyceraldehyde 3-phosphate + Pyruvate (R05605, EC 4.1.2.14). Catalysed by 2-dehydro-3-deoxyphosphogluconate aldolase / (4S)-4-hydroxy-2-oxoglutarate aldolase: eda (OF852_11390), eda (OF852_00030).
* D-Ribose 5-phosphate <=> 5-Phospho-alpha-D-ribose 1-diphosphate. ATP + D-Ribose 5-phosphate <=> AMP + 5-Phospho-alpha-D-ribose 1-diphosphate (R01049, EC 2.7.6.1). Catalysed by ribose-phosphate pyrophosphokinase: OF852_00005.
* 2-Dehydro-3-deoxy-D-gluconate => 2-Dehydro-3-deoxy-6-phospho-D-gluconate. ATP + 2-Dehydro-3-deoxy-D-gluconate <=> ADP + 2-Dehydro-3-deoxy-6-phospho-D-gluconate (R01541, EC 2.7.1.45). Catalysed by 2-dehydro-3-deoxygluconokinase: OF852_11395, OF852_09680.
* D-Fructose 6-phosphate <=> D-Fructose 1,6-bisphosphate. Diphosphate + D-Fructose 6-phosphate <=> Orthophosphate + D-Fructose 1,6-bisphosphate (R00764, EC 2.7.1.90). Catalysed by ATP-dependent phosphofructokinase / diphosphate-dependent phosphofructokinase: OF852_09580.
* D-Fructose 1,6-bisphosphate => D-Fructose 6-phosphate. D-Fructose 1,6-bisphosphate + H2O <=> D-Fructose 6-phosphate + Orthophosphate (R00762, EC 3.1.3.11). Catalysed by fructose-1,6-bisphosphatase II: glpX (OF852_00465).
* alpha-D-Glucose 6-phosphate <=> beta-D-Fructose 6-phosphate (R02740, EC 5.3.1.9). Catalysed by glucose-6-phosphate isomerase: OF852_03145.
* D-Gluconic acid => 6-Phospho-D-gluconate. ATP + D-Gluconic acid <=> ADP + 6-Phospho-D-gluconate (R01737, EC 2.7.1.12). Catalysed by gluconokinase: OF852_00040.
* D-Ribose <=> D-Ribose 5-phosphate. ATP + D-Ribose <=> ADP + D-Ribose 5-phosphate (R01051, EC 2.7.1.15). Catalysed by ribokinase: OF852_08415.
* alpha-D-Ribose 1-phosphate <=> D-Ribose 5-phosphate (R01057, EC 5.4.2.2). Catalysed by phosphoglucomutase: pgm (OF852_09295).
* 2-Deoxy-D-ribose 5-phosphate <=> D-Glyceraldehyde 3-phosphate. 2-Deoxy-D-ribose 5-phosphate <=> D-Glyceraldehyde 3-phosphate + Acetaldehyde (R01066, EC 4.1.2.4). Catalysed by deoxyribose-phosphate aldolase: deoC (OF852_06695).
* Deoxyribose <=> 2-Deoxy-D-ribose 5-phosphate. 2-Deoxy-D-ribose 5-phosphate + ADP <=> Deoxyribose + ATP (R02750, EC 2.7.1.15). Catalysed by ribokinase: OF852_08415.

[Compounds on the reference map, across all species]
Pyruvate; D-Glucose; D-Fructose 6-phosphate; D-Ribose 5-phosphate; D-Glyceraldehyde 3-phosphate; 5-Phospho-alpha-D-ribose 1-diphosphate; D-Ribose; 3-Phospho-D-glycerate; D-Glucono-1,5-lactone; D-Ribulose 5-phosphate; 2-Dehydro-3-deoxy-D-gluconate; beta-D-Glucose; D-Xylulose 5-phosphate; D-Gluconic acid; D-Glycerate; D-Erythrose 4-phosphate; 6-Phospho-D-gluconate; D-Fructose 1,6-bisphosphate; D-Glyceraldehyde; alpha-D-Ribose 1-phosphate; 2-Phospho-D-glycerate; alpha-D-Glucose 6-phosphate; 2-Deoxy-D-ribose 1-phosphate; 2-Deoxy-D-ribose 5-phosphate; D-Ribose 1,5-bisphosphate; beta-D-Glucose 6-phosphate; D-Ribulose 1,5-bisphosphate; 6-Phospho-2-dehydro-D-gluconate; D-Glucono-1,5-lactone 6-phosphate; Deoxyribose; Sedoheptulose; 2-Amino-2-deoxy-D-gluconate; 2-Dehydro-3-deoxy-6-phospho-D-gluconate; Sedoheptulose 7-phosphate; D-arabino-Hex-3-ulose 6-phosphate; 2-Keto-D-gluconic acid; D-Glucosaminate-6-phosphate

[Modules complete in this genome]
* Pentose phosphate pathway (Pentose phosphate cycle) (M00004)
* PRPP biosynthesis, ribose-5P => PRPP (M00005)
* Pentose phosphate pathway, oxidative phase, glucose-6P => ribulose-5P (M00006)
* Pentose phosphate pathway, non-oxidative phase, fructose-6P => ribose-5P (M00007)

[Related pathways]
* Glycolysis / Gluconeogenesis; Pentose and glucuronate interconversions; Galactose metabolism; Purine metabolism; Pyrimidine metabolism; Histidine metabolism; Glyoxylate and dicarboxylate metabolism; Vitamin B6 metabolism
